Organism: Oncorhynchus kisutch. Proteins placed by automatic annotation (unreviewed entries).

Sub-pathway: acetoacetate from (S)-3-hydroxy-3-methylglutaryl-CoA
Step 1 of 1: hydroxymethylglutaryl-CoA lyase (EC 4.1.3.4). Genes: HMGCL (A0A8C7H8R9), HMGCLL1 (A0A8C7JWV3)
  (3S)-3-hydroxy-3-methylglutaryl-CoA = acetoacetate + acetyl-CoA [RHEA:24404]

Pathway: (S)-3-hydroxy-3-methylglutaryl-CoA degradation (metabolic intermediate metabolism) in Oncorhynchus kisutch.
